Pantothenate and CoA biosynthesis - Yersinia pestis CO92 (biovar Orientalis)
KEGG pathway ype00770
Organism: Yersinia pestis CO92 (biovar Orientalis) (Prokaryotes > Bacteria > Enterobacteria > Yersinia)
Genes are placed on KEGG's reference pathway by orthology. The organism may not use every step.
Class: Metabolism > Metabolism of cofactors and vitamins

[Pantothenate biosynthesis, valine/L-aspartate => pantothenate (module M00119, complete in this genome)]
1. L-Valine <=> 3-Methyl-2-oxobutanoic acid. L-Valine + 2-Oxoglutarate <=> 3-Methyl-2-oxobutanoic acid + L-Glutamate (R01214, EC 2.6.1.42). Catalysed by branched-chain amino acid aminotransferase: ilvE (YPO3899).
2. 3-Methyl-2-oxobutanoic acid => 2-Dehydropantoate. 5,10-Methylenetetrahydrofolate + 3-Methyl-2-oxobutanoic acid + H2O <=> Tetrahydrofolate + 2-Dehydropantoate (R01226, EC 2.1.2.11). Catalysed by 3-methyl-2-oxobutanoate hydroxymethyltransferase: panB (YPO3401).
3. 2-Dehydropantoate <=> (R)-Pantoate. (R)-Pantoate + NADP+ <=> 2-Dehydropantoate + NADPH + H+ (R02472, EC 1.1.1.169). Catalysed by 2-dehydropantoate 2-reductase: apbA (YPO3171).
4. New starting compound: L-Aspartate => beta-Alanine. L-Aspartate <=> beta-Alanine + CO2 (R00489, EC 4.1.1.11). Catalysed by aspartate 1-decarboxylase: panD (YPO3403).
5. (R)-Pantoate + beta-Alanine => Pantothenate. ATP + (R)-Pantoate + beta-Alanine <=> AMP + Diphosphate + Pantothenate (R02473, EC 6.3.2.1). Catalysed by pantoate--beta-alanine ligase: panC (YPO3402).

[Coenzyme A biosynthesis, pantothenate => CoA (module M00120, complete in this genome)]
1. Pantothenate => D-4'-Phosphopantothenate. ATP + Pantothenate <=> ADP + D-4'-Phosphopantothenate (R03018, EC 2.7.1.33). Catalysed by type I pantothenate kinase: coaA (YPO3758).
2. D-4'-Phosphopantothenate => (R)-4'-Phosphopantothenoyl-L-cysteine. CTP + D-4'-Phosphopantothenate + L-Cysteine <=> CMP + Diphosphate + (R)-4'-Phosphopantothenoyl-L-cysteine (R04231, EC 6.3.2.5). Catalysed by phosphopantothenoylcysteine decarboxylase / phosphopantothenate---cysteine ligase: dfp (YPO0048).
3. (R)-4'-Phosphopantothenoyl-L-cysteine => Pantetheine 4'-phosphate. (R)-4'-Phosphopantothenoyl-L-cysteine <=> Pantetheine 4'-phosphate + CO2 (R03269, EC 4.1.1.36). Catalysed by phosphopantothenoylcysteine decarboxylase / phosphopantothenate---cysteine ligase: dfp.
4. Pantetheine 4'-phosphate <=> Dephospho-CoA. ATP + Pantetheine 4'-phosphate <=> Diphosphate + Dephospho-CoA (R03035, EC 2.7.7.3). Catalysed by pantetheine-phosphate adenylyltransferase: coaD (YPO0053).
5. Dephospho-CoA => CoA. ATP + Dephospho-CoA <=> ADP + CoA (R00130, EC 2.7.1.24). Catalysed by dephospho-CoA kinase: YPO3430.

[Further reactions]
  Pantetheine 4'-phosphate <=> Dephospho-CoA. Dephospho-CoA + H2O <=> Pantetheine 4'-phosphate + AMP (R03036, EC 3.6.1.9). Catalysed by nucleoside triphosphate diphosphatase: YPO3378.
  CoA + Apo-[acyl-carrier protein] => Acyl-carrier protein + Adenosine 3',5'-bisphosphate. CoA + Apo-[acyl-carrier protein] <=> Adenosine 3',5'-bisphosphate + Acyl-carrier protein (R01625, EC 2.7.8.7). Catalysed by holo-[acyl-carrier protein] synthase: acpS (YPO2929).
  Acyl-carrier protein => Pantetheine 4'-phosphate + Apo-[acyl-carrier protein]. Acyl-carrier protein + H2O <=> Pantetheine 4'-phosphate + Apo-[acyl-carrier protein] (R01623, EC 3.1.4.14). Catalysed by acyl carrier protein phosphodiesterase: YPO3193.
  Pyruvate => (S)-2-Acetolactate. (S)-2-Acetolactate + CO2 <=> 2 Pyruvate (R00226, EC 2.2.1.6). Catalysed by acetolactate synthase I/II/III large subunit: ilvI (YPO0539), ilvB (YPO2293), ilvG (YPO3901); acetolactate synthase I/III small subunit: ilvH (YPO0540), ilvN (YPO2294); acetolactate synthase II small subunit: ilvM (YPO3900).
  (S)-2-Acetolactate => (R)-2,3-Dihydroxy-3-methylbutanoate. (R)-2,3-Dihydroxy-3-methylbutanoate + NADP+ <=> (S)-2-Acetolactate + NADPH + H+ (R04439, EC 1.1.1.86). Catalysed by ketol-acid reductoisomerase: ilvC (YPO3888).
  (R)-2,3-Dihydroxy-3-methylbutanoate => 3-Methyl-2-oxobutanoic acid. (R)-2,3-Dihydroxy-3-methylbutanoate <=> 3-Methyl-2-oxobutanoic acid + H2O (R04441, EC 4.2.1.9). Catalysed by dihydroxy-acid dehydratase: ilvD (YPO3897).
  Pantetheine => Pantetheine 4'-phosphate. ATP + Pantetheine <=> ADP + Pantetheine 4'-phosphate (R02971, EC 2.7.1.33). Catalysed by type I pantothenate kinase: coaA.
  N-((R)-Pantothenoyl)-L-cysteine => (R)-4'-Phosphopantothenoyl-L-cysteine. ATP + N-((R)-Pantothenoyl)-L-cysteine <=> ADP + (R)-4'-Phosphopantothenoyl-L-cysteine (R04391, EC 2.7.1.33). Catalysed by type I pantothenate kinase: coaA.

[Compounds on the reference map, across all species]
CoA; Pyruvate; L-Aspartate; Adenosine 3',5'-bisphosphate; L-Cysteine; beta-Alanine; Uracil; 3-Methyl-2-oxobutanoic acid; L-Valine; Acyl-carrier protein; 5,6-Dihydrouracil; (R)-Pantoate; Spermine; Pantetheine; Pantothenate; Dephospho-CoA; 2-Dehydropantoate; (R)-4-Dehydropantoate; (R)-3,3-Dimethylmalate; Pantetheine 4'-phosphate; 3-Ureidopropionate; D-4'-Phosphopantothenate; Apo-[acyl-carrier protein]; N-((R)-Pantothenoyl)-L-cysteine; (R)-2,3-Dihydroxy-3-methylbutanoate; (R)-4'-Phosphopantothenoyl-L-cysteine; 3-Aminopropanal; Pantothenol; (S)-2-Acetolactate; (R)-4-Phosphopantoate

[Modules complete in this genome]
  Valine/isoleucine biosynthesis, pyruvate => valine / 2-oxobutanoate => isoleucine (M00019)
  Pantothenate biosynthesis, valine/L-aspartate => pantothenate (M00119)
  Coenzyme A biosynthesis, pantothenate => CoA (M00120)

[Related pathways]
  Glycolysis / Gluconeogenesis; Pyrimidine metabolism; Alanine, aspartate and glutamate metabolism; Cysteine and methionine metabolism; Arginine and proline metabolism; beta-Alanine metabolism; Propanoate metabolism
